Organism: Rhodovulum imhoffii. Proteins placed by automatic annotation (unreviewed entries).

Sub-pathway: IMP from hypoxanthine
Step 1 of 1: hypoxanthine phosphoribosyltransferase (EC 2.4.2.8). Genes: C8N32_10528 (A0A2T5BT99)
  GMP + diphosphate = guanine + 5-phospho-alpha-D-ribose 1-diphosphate [RHEA:25424]
  IMP + diphosphate = hypoxanthine + 5-phospho-alpha-D-ribose 1-diphosphate [RHEA:17973]

Pathway: IMP biosynthesis via salvage pathway (purine metabolism) in Rhodovulum imhoffii.
